Organism: Cucurbita maxima. Proteins placed by automatic annotation (unreviewed entries).

Sub-pathway: (S)-allantoin from urate
Step 1 of 3: factor independent urate hydroxylase (EC 1.7.3.3). Genes: LOC111467578 (A0A6J1HWV6), LOC111482298 (A0A6J1J8L0)
  urate + O2 + H2O = 5-hydroxyisourate + H2O2 [RHEA:21368]

Pathway: urate degradation (purine metabolism) in Cucurbita maxima.
